Nucleotide metabolism > deoxynucleotides > biosynthesis > thymidylate synthase
Chara braunii, MapMan bin assignment (PLAZA 5.0)

Identifier: 6.3.1.2
Parent bin: Nucleotide metabolism > deoxynucleotides > biosynthesis

Genes assigned to this bin (1):
- CBR_g51471
